Tetrahydrofolate biosynthesis in Lachancea quebecensis

Class: Cofactor biosynthesis. Proteins placed by automatic annotation (unreviewed entries).

Sub-pathway: 4-aminobenzoate from chorismate
Step 1 of 2: aminodeoxychorismate synthase (EC 2.6.1.85). Genes: LAQU0_S09e03488g (A0A0P1KT74)
  chorismate + L-glutamine = 4-amino-4-deoxychorismate + L-glutamate [RHEA:11672]

Sub-pathway: 7,8-dihydrofolate from 2-amino-4-hydroxy-6-hydroxymethyl-7,8-dihydropteridine diphosphate and 4-aminobenzoate
Step 1 of 2: dihydropteroate synthase (EC 2.5.1.15); 2-amino-4-hydroxy-6-hydroxymethyldihydropteridine diphosphokinase (EC 2.7.6.3); dihydroneopterin aldolase (EC 4.1.2.25). Genes: LAQU0_S15e02498g (A0A0P1KWG5)
  (7,8-dihydropterin-6-yl)methyl diphosphate + 4-aminobenzoate = 7,8-dihydropteroate + diphosphate [RHEA:19949]
  6-hydroxymethyl-7,8-dihydropterin + ATP = (7,8-dihydropterin-6-yl)methyl diphosphate + AMP + H(+) [RHEA:11412]
  7,8-dihydroneopterin = 6-hydroxymethyl-7,8-dihydropterin + glycolaldehyde [RHEA:10540]

Not placed at a step:
Other members. Genes: LAQU0_S01e06172g (A0A0P1KL63)
